Selenocysteinyl-tRNA(Sec) biosynthesis in Rhodothermus marinus DSM 4252

Class: Aminoacyl-tRNA biosynthesis. Proteins placed by automatic annotation (unreviewed entries).

Sub-pathway: L-seryl-tRNA(Sec) from L-serine and tRNA(Sec)
Step 1 of 1: serine--tRNA ligase (EC 6.1.1.11). Genes: serS (Rmar_1968, D0MKD9)
  tRNA(Ser) + L-serine + ATP = L-seryl-tRNA(Ser) + AMP + diphosphate + H(+) [RHEA:12292]
  tRNA(Sec) + L-serine + ATP = L-seryl-tRNA(Sec) + AMP + diphosphate + H(+) [RHEA:42580]
